Viral life cycle - HIV-1 - Melittangium boletus
KEGG pathway mbd03250
Organism: Melittangium boletus (Prokaryotes > Bacteria > Myxococcota > Melittangium)
Genes are placed on KEGG's reference pathway by orthology. The organism may not use every step.
Only part of this genome's gene assignments is listed here.
Class: Genetic Information Processing > Information processing in viruses

## Genes
* MEBOL_002973: peptidyl-prolyl cis-trans isomerase [K03767; EC 5.2.1.8]
* MEBOL_004658: peptidyl-prolyl cis-trans isomerase [K03767; EC 5.2.1.8]
* MEBOL_007187: cyclophilin [K03767; EC 5.2.1.8]
